Organism: Saccharum spontaneum
Source: MapMan bin assignment (PLAZA 5.0)

Regulatory protein (5):
Sspon.04G0017490-2C, Sspon.01G0050610-2D, Sspon.04G0017490-3D, Sspon.04G0017490-1A, Sspon.01G0050610-1C

MapMan bin: Cell cycle organisation > mitosis and meiosis > sister chromatid separation > meiosis II spindle orientation
Identifier: 13.3.4.6
Parent bin: Cell cycle organisation > mitosis and meiosis > sister chromatid separation
Child terms with annotated genes: Cell cycle organisation > mitosis and meiosis > sister chromatid separation > meiosis II spindle orientation > regulatory protein (JASON) (5)
